Organism: Sphingomonas glacialis. Proteins placed by automatic annotation (unreviewed entries).

Sub-pathway: cob(II)yrinate a,c-diamide from sirohydrochlorin (anaerobic route)
Step 10 of 10: cobyrinate a,c-diamide synthase (glutamine-hydrolyzing) (EC 6.3.5.11). Genes: cbiA (EAH76_05890, A0A502FX60)
  cob(II)yrinate + 2 L-glutamine + 2 ATP + 2 H2O = cob(II)yrinate a,c diamide + 2 L-glutamate + 2 ADP + 2 phosphate + 2 H(+) [RHEA:26289]

Sub-pathway: adenosylcobalamin from cob(II)yrinate a,c-diamide
Step 2 of 7: corrinoid adenosyltransferase (EC 2.5.1.17). Genes: EAH76_20670 (A0A502FFS9), cobO (EAH76_17415, A0A502FJT9)
  2 cob(II)alamin + reduced [electron-transfer flavoprotein] + 2 ATP = 2 adenosylcob(III)alamin + 2 triphosphate + oxidized [electron-transfer flavoprotein] + 3 H(+) [RHEA:28671]
  2 cob(II)yrinate a,c diamide + reduced [electron-transfer flavoprotein] + 2 ATP = 2 adenosylcob(III)yrinate a,c-diamide + 2 triphosphate + oxidized [electron-transfer flavoprotein] + 3 H(+) [RHEA:11528]
Step 5 of 7: adenosylcobinamide-phosphate guanylyltransferase (EC 2.7.7.62); adenosylcobinamide kinase (EC 2.7.1.156). Genes: EAH76_13990 (A0A502FUN1)
  adenosylcob(III)inamide phosphate + GTP + H(+) = adenosylcob(III)inamide-GDP + diphosphate [RHEA:22712]
  adenosylcob(III)inamide + ATP = adenosylcob(III)inamide phosphate + ADP + H(+) [RHEA:15769]
  adenosylcob(III)inamide + GTP = adenosylcob(III)inamide phosphate + GDP + H(+) [RHEA:15765]
Step 7 of 7: adenosylcobinamide-GDP ribazoletransferase (EC 2.7.8.26). Genes: cobS (EAH76_14010, A0A502FTZ7)
  alpha-ribazole + adenosylcob(III)inamide-GDP = adenosylcob(III)alamin + GMP + H(+) [RHEA:16049]
  alpha-ribazole 5'-phosphate + adenosylcob(III)inamide-GDP = adenosylcob(III)alamin 5'-phosphate + GMP + H(+) [RHEA:23560]

Not placed at a step:
Other members. Genes: cobQ (EAH76_14005, A0A502FU23), cobD (EAH76_14000, A0A502FVG8), cbiE (EAH76_05875, A0A502FXK1), cobI (EAH76_05860, A0A502FXP5), EAH76_05855 (A0A502FXZ1), cobJ (EAH76_05865, A0A502FY78), cobM (EAH76_05885, A0A502FYV4), EAH76_05870 (A0A502FZA6)

Pathway: adenosylcobalamin biosynthesis (cofactor biosynthesis) in Sphingomonas glacialis.
